# Ribosome - Ureaplasma diversum
KEGG pathway ude03010
Organism: Ureaplasma diversum (Prokaryotes > Bacteria > Mycoplasmatota > Ureaplasma)
Derived from the reference map by orthology, which does not show that the pathway is active here.
Only part of this genome's gene assignments is listed here.
Class: Genetic Information Processing > Translation

[Genes]
- JM47_00945: 50S ribosomal protein L10 [K02864]
- JM47_03585: 50S ribosomal protein L16 [K02878]
- JM47_03685: 50S ribosomal protein L17 [K02879]
- JM47_03795: 50S ribosomal protein L34 [K02914]
- JM47_00075: 50S ribosomal protein L35 [K02916]
- rpmJ (JM47_03665): large subunit ribosomal protein L36 [K02919]
- rplL (JM47_00940): large subunit ribosomal protein L7/L12 [K02935]
- JM47_03675: 30S ribosomal protein S11 [K02948]
- JM47_00260: 30S ribosomal protein S12 [K02950]
- rpsN (JM47_03615): small subunit ribosomal protein S14 [K02954]
- JM47_03595: 30S ribosomal protein S17 [K02961]
- JM47_00405: 30S ribosomal protein S20 [K02968]
- JM47_03580: 30S ribosomal protein S3 [K02982]
- JM47_03620: 30S ribosomal protein S8 [K02994]
